Purine and Pyrimidine Biosynthesis in Syntrophothermus lipocalidus DSM 12680
Subsystem of EMBL GEMs Syntrophothermus lipocalidus DSM 12680, a genome-scale metabolic model of Syntrophothermus lipocalidus DSM 12680. It holds 23 reactions and 25 genes.
The model file names no subsystems; reactions are grouped by the subsystem or pathway that their identifiers have in BiGG, VMH, KEGG or MetaCyc, so a group may be only a fragment of its pathway.

1. Adenylosuccinate synthase, EC 6.3.4.4
   L-Aspartate + GTP + IMP -> N6-(1,2-Dicarboxyethyl)-AMP + GDP + 2 H+ + Phosphate  (cytosol)
   Genes: WP_013176483.1

2. Adenylsuccinate lyase, EC 4.3.2.2
   N6-(1,2-Dicarboxyethyl)-AMP <-> AMP + Fumarate  (cytosol)
   Genes: WP_013174783.1

3. Adenylosuccinate lyase, EC 4.3.2.2
   (S)-2-[5-Amino-1-(5-phospho-D-ribosyl)imidazole-4-carboxamido]succinate <-> 5-Amino-1-(5-Phospho-D-ribosyl)imidazole-4-carboxamide + Fumarate  (cytosol)
   Genes: WP_013174783.1

4. Phosphoribosylaminoimidazolecarboxamide formyltransferase, EC 2.1.2.3
   10-Formyltetrahydrofolate + 5-Amino-1-(5-Phospho-D-ribosyl)imidazole-4-carboxamide <-> 5-Formamido-1-(5-phospho-D-ribosyl)imidazole-4-carboxamide + 5,6,7,8-Tetrahydrofolate  (cytosol)
   Genes: WP_013174791.1

5. IMP cyclohydrolase, EC 3.5.4.10
   H2O + IMP <-> 5-Formamido-1-(5-phospho-D-ribosyl)imidazole-4-carboxamide  (cytosol)
   Genes: WP_013174791.1

6. Phosphoribosylglycinamide formyltransferase, EC 2.1.2.2
   10-Formyltetrahydrofolate + N1-(5-Phospho-D-ribosyl)glycinamide <-> N2-Formyl-N1-(5-phospho-D-ribosyl)glycinamide + H+ + 5,6,7,8-Tetrahydrofolate  (cytosol)
   Genes: WP_013174790.1

7. Phosphoribosylformylglycinamidine synthase, EC 6.3.5.3
   ATP + N2-Formyl-N1-(5-phospho-D-ribosyl)glycinamide + L-Glutamine + H2O -> ADP + 2-(Formamido)-N1-(5-phospho-D-ribosyl)acetamidine + L-Glutamate + H+ + Phosphate  (cytosol)
   Genes: WP_013174786.1

8. Phosphoribosylaminoimidazole synthase, EC 6.3.3.1
   ATP + 2-(Formamido)-N1-(5-phospho-D-ribosyl)acetamidine -> ADP + 5-amino-1-(5-phospho-D-ribosyl)imidazole + 2 H+ + Phosphate  (cytosol)
   Genes: WP_013174789.1

9. Phosphoribosylaminoimidazole carboxylase, EC 6.3.4.18
   5-amino-1-(5-phospho-D-ribosyl)imidazole + ATP + Bicarbonate -> 5-phosphoribosyl-5-carboxyaminoimidazole + ADP + H+ + Phosphate  (cytosol)
   Genes: WP_013175926.1

10. Phosphoribosylaminoimidazole carboxylase (mutase rxn), EC 5.4.99.18
   5-amino-1-(5-phospho-D-ribosyl)imidazole-4-carboxylate <-> 5-phosphoribosyl-5-carboxyaminoimidazole  (cytosol)
   Genes: WP_013175926.1

11. Aspartate carbamoyltransferase, EC 2.1.3.2
   L-Aspartate + Carbamoyl phosphate -> N-Carbamoyl-L-aspartate + H+ + Phosphate  (cytosol)
   Genes: WP_013175020.1

12. Dihydroorotase, EC 3.5.2.3
   (S)-Dihydroorotate + H2O <-> N-Carbamoyl-L-aspartate + H+  (cytosol)
   Genes: WP_013175021.1 or WP_013175937.1

13. CTP synthase (glutamine), EC 6.3.4.2
   ATP + L-Glutamine + H2O + UTP -> ADP + CTP + L-Glutamate + 2 H+ + Phosphate  (cytosol)
   Genes: WP_013176457.1

14. Dihydroorotic acid (menaquinone-8)
   (S)-Dihydroorotate + Menaquinone 8 -> Menaquinol 8 + Orotate  (cytosol)
   Genes: WP_013175022.1 and WP_013175023.1

15. Orotate phosphoribosyltransferase, EC 2.4.2.10
   Orotidine 5'-phosphate + Diphosphate <-> Orotate + 5-Phospho-alpha-D-ribose 1-diphosphate  (cytosol)
   Genes: WP_041433394.1

16. Glutamine phosphoribosyldiphosphate amidotransferase, EC 2.4.2.14
   L-Glutamine + H2O + 5-Phospho-alpha-D-ribose 1-diphosphate -> L-Glutamate + Diphosphate + 5-Phospho-beta-D-ribosylamine  (cytosol)
   Genes: WP_041432658.1

17. Phosphoribosylglycinamide synthase, EC 6.3.4.13
   ATP + Glycine + 5-Phospho-beta-D-ribosylamine <-> ADP + N1-(5-Phospho-D-ribosyl)glycinamide + H+ + Phosphate  (cytosol)
   Genes: WP_013174792.1

18. IMP dehydrogenase, EC 1.1.1.205
   H2O + IMP + NAD+ -> H+ + NADH + Xanthosine 5'-phosphate  (cytosol)
   Genes: WP_013174471.1 or WP_013175210.1 or WP_013175240.1

19. GMP synthase, EC 6.3.5.2
   ATP + Ammonium + Xanthosine 5'-phosphate -> AMP + GMP + 2 H+ + Diphosphate  (cytosol)
   Genes: WP_013176265.1

20. Guanylate kinase  GMPdATP, EC 2.7.4.8
   DATP + GMP <-> DADP + GDP  (cytosol)
   Genes: WP_013175036.1

21. GMP synthase, EC 6.3.5.2
   ATP + L-Glutamine + H2O + Xanthosine 5'-phosphate -> AMP + L-Glutamate + GMP + 2 H+ + Diphosphate  (cytosol)
   Genes: WP_013174776.1 or WP_013176265.1

22. Orotidine-5'-phosphate decarboxylase, EC 4.1.1.23
   H+ + Orotidine 5'-phosphate -> CO2 + UMP  (cytosol)
   Genes: WP_013175024.1

23. Phosphoribosylaminoimidazolesuccinocarboxamide synthase, EC 6.3.2.6
   5-amino-1-(5-phospho-D-ribosyl)imidazole-4-carboxylate + L-Aspartate + ATP -> (S)-2-[5-Amino-1-(5-phospho-D-ribosyl)imidazole-4-carboxamido]succinate + ADP + H+ + Phosphate  (cytosol)
   Genes: WP_013174784.1 or WP_013174811.1

Genes: WP_013174783.1, WP_013176483.1, WP_013174791.1, WP_013175926.1, WP_013175020.1, WP_013176457.1, WP_013175022.1, WP_013175023.1, WP_013175021.1, WP_013175937.1, WP_013174790.1, WP_013175036.1, WP_041432658.1, WP_013176265.1, WP_013174776.1, WP_013174471.1, WP_013175210.1, WP_013175240.1, WP_013175024.1, WP_041433394.1, WP_013174792.1, WP_013174789.1, WP_013174784.1, WP_013174811.1, WP_013174786.1